A KEGG organism pathway
Organism: Neisseria bacilliformis (Prokaryotes > Bacteria > Betaproteobacteria > Neisseria)
Genes are placed on KEGG's reference pathway by orthology. The organism may not use every step.

[Reaction sequence 1]
Step 1: Acetyl-CoA + Oxaloacetate <=> Citrate. Citrate + CoA <=> Acetyl-CoA + H2O + Oxaloacetate (R00351, EC 2.3.3.1). Catalysed by citrate synthase: gltA (H3L91_08560).
Step 2: Citrate <=> Isocitrate. Citrate <=> cis-Aconitate + H2O (R01325, EC 4.2.1.3). Catalysed by aconitate hydratase 2 / 2-methylisocitrate dehydratase: acnB (H3L91_05435). Then: Isocitrate <=> cis-Aconitate + H2O (R01900, EC 4.2.1.3). Catalysed by aconitate hydratase 2 / 2-methylisocitrate dehydratase: acnB. Alternatively: Citrate <=> Isocitrate (R01324, EC 4.2.1.3). Catalysed by aconitate hydratase 2 / 2-methylisocitrate dehydratase: acnB.
Step 3: Isocitrate => 2-Oxoglutarate. Isocitrate + NADP+ <=> Oxalosuccinate + NADPH + H+ (R01899, EC 1.1.1.42). Catalysed by isocitrate dehydrogenase: icd (H3L91_06010). Then: Oxalosuccinate <=> 2-Oxoglutarate + CO2 (R00268, EC 1.1.1.42). Catalysed by isocitrate dehydrogenase: icd. Alternatively: Isocitrate + NADP+ <=> 2-Oxoglutarate + CO2 + NADPH + H+ (R00267, EC 1.1.1.42). Catalysed by isocitrate dehydrogenase: icd.
Step 4: 2-Oxoglutarate + Enzyme N6-(lipoyl)lysine => [Dihydrolipoyllysine-residue succinyltransferase] S-succinyldihydrolipoyllysine. 2-Oxoglutarate + Thiamin diphosphate <=> 3-Carboxy-1-hydroxypropyl-ThPP + CO2 (R00621, EC 1.2.4.2). Catalysed by 2-oxoglutarate dehydrogenase E1 component: H3L91_08555. Then: 3-Carboxy-1-hydroxypropyl-ThPP + Enzyme N6-(lipoyl)lysine <=> [Dihydrolipoyllysine-residue succinyltransferase] S-succinyldihydrolipoyllysine + Thiamin diphosphate (R03316, EC 1.2.4.2). Catalysed by 2-oxoglutarate dehydrogenase E1 component: H3L91_08555. Alternatively: 2-Oxoglutarate + Enzyme N6-(lipoyl)lysine <=> [Dihydrolipoyllysine-residue succinyltransferase] S-succinyldihydrolipoyllysine + CO2 (R01700, EC 1.2.4.2). Catalysed by 2-oxoglutarate dehydrogenase E1 component: H3L91_08555.
Step 5: [Dihydrolipoyllysine-residue succinyltransferase] S-succinyldihydrolipoyllysine <=> Succinyl-CoA + Enzyme N6-(dihydrolipoyl)lysine. Succinyl-CoA + Enzyme N6-(dihydrolipoyl)lysine <=> CoA + [Dihydrolipoyllysine-residue succinyltransferase] S-succinyldihydrolipoyllysine (R02570, EC 2.3.1.61). Catalysed by 2-oxoglutarate dehydrogenase E2 component (dihydrolipoamide succinyltransferase): odhB (H3L91_08550).
Step 6: Enzyme N6-(dihydrolipoyl)lysine <=> Enzyme N6-(lipoyl)lysine. Enzyme N6-(dihydrolipoyl)lysine + NAD+ <=> Enzyme N6-(lipoyl)lysine + NADH + H+ (R07618, EC 1.8.1.4). Catalysed by dihydrolipoyl dehydrogenase: H3L91_02380, lpdA (H3L91_06155), lpdA (H3L91_08545).
Step 7: Succinyl-CoA <=> Succinate. Succinyl-CoA + Acetate <=> Acetyl-CoA + Succinate (R10343, EC 2.8.3.18). Catalysed by succinyl-CoA:acetate CoA-transferase: H3L91_08835.
Step 8: Succinate <=> Fumarate. Quinone + Succinate <=> Hydroquinone + Fumarate (R02164, EC 1.3.5.1). Catalysed by succinate dehydrogenase flavoprotein subunit: sdhA (H3L91_08575); succinate dehydrogenase iron-sulfur subunit: H3L91_08570; succinate dehydrogenase cytochrome b subunit: sdhC (H3L91_08585); succinate dehydrogenase membrane anchor subunit: sdhD (H3L91_08580).
Step 9: Fumarate <=> (S)-Malate. (S)-Malate <=> Fumarate + H2O (R01082, EC 4.2.1.2). Catalysed by fumarate hydratase, class II: fumC (H3L91_02670).
Step 10: (S)-Malate <=> Oxaloacetate. (S)-Malate + NAD+ <=> Oxaloacetate + NADH + H+ (R00342, EC 1.1.1.37). Catalysed by malate dehydrogenase: H3L91_07125.

[Reaction sequence 2]
Step 1: Pyruvate + Thiamin diphosphate => 2-(alpha-Hydroxyethyl)thiamine diphosphate. Pyruvate + Thiamin diphosphate <=> 2-(alpha-Hydroxyethyl)thiamine diphosphate + CO2 (R00014, EC 1.2.4.1). Catalysed by pyruvate dehydrogenase E1 component: aceE (H3L91_06170).
Step 2: 2-(alpha-Hydroxyethyl)thiamine diphosphate + Enzyme N6-(lipoyl)lysine <=> [Dihydrolipoyllysine-residue acetyltransferase] S-acetyldihydrolipoyllysine + Thiamin diphosphate (R03270, EC 1.2.4.1). Catalysed by pyruvate dehydrogenase E1 component: aceE.
Step 3: [Dihydrolipoyllysine-residue acetyltransferase] S-acetyldihydrolipoyllysine <=> Acetyl-CoA + Enzyme N6-(dihydrolipoyl)lysine. Acetyl-CoA + Enzyme N6-(dihydrolipoyl)lysine <=> CoA + [Dihydrolipoyllysine-residue acetyltransferase] S-acetyldihydrolipoyllysine (R02569, EC 2.3.1.12). Catalysed by pyruvate dehydrogenase E2 component (dihydrolipoyllysine-residue acetyltransferase): aceF (H3L91_06165).
Alternative to steps 1-3: Pyruvate => Acetyl-CoA. Pyruvate + CoA + NAD+ <=> Acetyl-CoA + CO2 + NADH + H+ (R00209, EC 1.2.1.104). Catalysed by pyruvate dehydrogenase E1 component: aceE; dihydrolipoyl dehydrogenase: H3L91_02380, lpdA; pyruvate dehydrogenase E2 component (dihydrolipoyllysine-residue acetyltransferase): aceF.
Step 4: Enzyme N6-(dihydrolipoyl)lysine <=> Enzyme N6-(lipoyl)lysine. Reaction R07618 (H3L91_02380, lpdA), as in step 6 of reaction sequence 1.

The pathway described above: Citrate cycle (TCA cycle) - Neisseria bacilliformis
KEGG pathway nbc00020
Class: Metabolism > Carbohydrate metabolism

[Modules complete in this genome]
Citrate cycle, first carbon oxidation, oxaloacetate => 2-oxoglutarate (M00010)
Citrate cycle, second carbon oxidation, 2-oxoglutarate => oxaloacetate (M00011)
Citrate cycle (TCA cycle, Krebs cycle) (M00009)
Pyruvate oxidation, pyruvate => acetyl-CoA (M00307)
